Glyoxylate and dicarboxylate metabolism in Candida orthopsilosis (strain 90-125)
Subsystem of Path2Models BMID000000142508, a genome-scale metabolic model of Candida orthopsilosis (strain 90-125). It holds 16 reactions and 18 genes.
The model assigns no subsystems; reactions are grouped by the KEGG pathway of their KEGG reaction, so a group may be only a fragment of its pathway. Arrows are two-way because the pipeline did not curate directions.

1. isocitrate hydro-lyase (cis-aconitate-forming), EC 4.2.1.3
   H2O + cis-aconitate(3-) ⇌ isocitrate(3-)  (intracellular)
   Genes: ACO2 or ACO1
   KEGG R01900

2. isocitrate glyoxylate-lyase (succinate-forming), EC 4.1.3.1
   isocitrate(3-) ⇌ succinate(2-) + glyoxylate  (intracellular)
   Genes: ICL1
   KEGG R00479

3. L-Serine:glyoxylate aminotransferase, EC 2.6.1.45
   L-serine + glyoxylate ⇌ glycine + 3-hydroxypyruvate  (intracellular)
   Genes: CORT_0H02390 or SHM1 or SHM2
   KEGG R00588

4. 5,10-Methylenetetrahydrofolate:glycine hydroxymethyltransferase, EC 2.1.2.1
   (6R)-5,10-methylenetetrahydrofolate + H2O + glycine ⇌ L-serine + (6S)-5,6,7,8-tetrahydrofolate  (intracellular)
   Genes: SHM1 or SHM2 or GCV1
   KEGG R00945

5. glycine synthase, EC 1.4.4.2, 1.8.1.4, 2.1.2.10
   glycine + (6S)-5,6,7,8-tetrahydrofolate + NAD(+) ⇌ NADH(2-) + CO(2) + NH4(+) + (6R)-5,10-methylenetetrahydrofolate  (intracellular)
   Genes: GCV3 or GCV1
   KEGG R01221

6. (S)-malate:NAD+ oxidoreductase, EC 1.1.1.299, 1.1.1.37, 1.1.1.38
   H(+) + NADH(2-) + oxaloacetate ⇌ NAD(+) + (S)-malate  (intracellular)
   Genes: MDH1-3 or MDH1-1
   KEGG R00342

7. acetyl-CoA:glyoxylate C-acetyltransferase (thioester-hydrolysing, carboxymethyl-forming), EC 2.3.3.9, 4.1.3.2
   H2O + acetyl-CoA(4-) + glyoxylate ⇌ H(+) + CoA + (S)-malate  (intracellular)
   Genes: MLS1
   KEGG R00472

8. L-Glutamate:ammonia ligase (ADP-forming), EC 6.3.1.2
   H(+) + L-glutamine zwitterion + ADP + phosphate ⇌ NH4(+) + ATP + L-glutamate  (intracellular)
   Genes: GLN1
   KEGG R00253

9. Glycine:2-oxoglutarate aminotransferase, EC 2.6.1.4, 2.6.1.44
   2-oxoglutarate + glycine ⇌ glyoxylate + L-glutamate  (intracellular)
   Genes: CORT_0H02390
   KEGG R00372

10. Formamide amidohydrolase, EC 3.5.1.49
   formamide + H2O ⇌ NH4(+) + formate  (intracellular)
   Genes: CORT_0C04340
   KEGG R00524

11. citrate hydro-lyase (cis-aconitate-forming), EC 4.2.1.3, 4.2.1.4
   H2O + cis-aconitate(3-) ⇌ citrate  (intracellular)
   Genes: ACO2 or ACO1
   KEGG R01325

12. acetyl-CoA:oxaloacetate C-acetyltransferase (thioester-hydrolysing), EC 2.3.3.1, 2.3.3.3, 4.1.3.7
   H2O + acetyl-CoA(4-) + oxaloacetate ⇌ H(+) + CoA + citrate  (intracellular)
   Genes: CIT1
   KEGG R00351

13. Acetyl-CoA:acetyl-CoA C-acetyltransferase, EC 2.3.1.16, 2.3.1.9
   CoA + acetoacetyl-CoA(4-) ⇌ 2 acetyl-CoA(4-)  (intracellular)
   Genes: ERG10
   KEGG R00238

14. ATP:(R)-glycerate 3-phosphotransferase, EC 2.7.1.31
   H(+) + 3-phospho-D-glycerate + ADP ⇌ D-glycerate + ATP  (intracellular)
   Genes: CORT_0D01130
   KEGG R01514

15. D-Ribulose 1,5-bisphosphate oxygenase, EC 4.1.1.-, 4.1.1.39
   2 H(+) + 3-phospho-D-glycerate + 2-phosphonatoglycolate(3-) ⇌ D-ribulose 1,5-bisphosphate(4-) + dioxygen  (intracellular)
   Genes: CORT_0B09520
   KEGG R03140

16. hydrogen-peroxide:hydrogen-peroxide oxidoreductase, EC 1.11.1.21, 1.11.1.6
   2 H2O + dioxygen ⇌ 2 hydrogen peroxide  (intracellular)
   Genes: CORT_0A07150
   KEGG R00009

Genes: ACO2, ACO1, CIT1, MDH1-3, MDH1-1, ERG10, GLN1, CORT_0D01130, CORT_0H02390, SHM1, SHM2, GCV1, MLS1, ICL1, CORT_0C04340, GCV3, CORT_0A07150, CORT_0B09520